vernolate biosynthesis I

Organism: Oryza rufipogon
Source: OrufipogonCyc enzyme list, placed on PMN pathways by enzyme name (computationally predicted pathway/genome database)

Reactions in order:
1. a [glycerolipid]-linoleate + 2 ferrocytochrome b5 + dioxygen + 2 H+ => a [glycerolipid]-vernolate + 2 ferricytochrome b5 + H2O (EC 1.14.18; RXN-9703)
   enzyme: linoleate 12-epoxygenase, encoded by ORUFI04G01530, ORUFI10G01990, ORUFI10G16700, ORUFI10G16740, ORUFI04G12810, ORUFI06G26750, ORUFI01G16410, ORUFI08G03440, ORUFI08G03450, ORUFI02G00730

Genes (10): ORUFI04G01530, ORUFI10G01990, ORUFI10G16700, ORUFI10G16740, ORUFI04G12810, ORUFI06G26750, ORUFI01G16410, ORUFI08G03440, ORUFI08G03450, ORUFI02G00730

Identifier: PWY-6014
Synonyms: vernolic acid biosynthesis I
Pathway class: Vernolate Biosynthesis
Linked pathways: a [glycerolipid]-linoleate -> linoleate biosynthesis I (plants)
Evidence in the reference record: computational

Summary (from the reference record of this pathway):
Vernolic acid is an unusual fatty acid containing an epoxy bond. It was found in high concentration in seed oils of the Vernonia sp, Crepis palaestina as well as Euphorbia lagascae (from 60 up to 75%). Epoxy fatty acids are widely used as plastisizers. Divergent classes of enzymes have been reported to catalyze the synthesis of vernolic acid from linoleic acid. In developing seeds of Euphorbia lagascae, the epoxidation reaction can be catalyzed by a cytochrome P450 which acts on linoleic acid bound to phosphatidylcholine [PMID 8489257] as well as on free linoleic acids [PMID 8267615]. A peroxygenase was also reported in this plant to epoxidize free linoleic acid to vernolic acid [PMID 8267615]. In contrast, in Crepis palaestina, a fatty acid desaturase-like enzyme is involved [PMID 9572738].
